Organism: Micromonospora mirobrigensis. Proteins placed by automatic annotation (unreviewed entries).

Member: D-alanine--D-alanine ligase (EC 6.3.2.4). Genes: ddl (GA0070564_101165, A0A1C4U1W9), ddl (GA0070564_101521, A0A1C4UJF4), ddl (GA0070564_109121, A0A1C5AEM7)
  2 D-alanine + ATP = D-alanyl-D-alanine + ADP + phosphate + H(+) [RHEA:11224]
Member: UDP-N-acetylmuramate dehydrogenase (EC 1.3.1.98). Genes: murB (GA0070564_106338, A0A1C4ZUF2)
  UDP-N-acetyl-alpha-D-muramate + NADP(+) = UDP-N-acetyl-3-O-(1-carboxyvinyl)-alpha-D-glucosamine + NADPH + H(+) [RHEA:12248]
Member: UDP-N-acetylmuramoyl-L-alanine--D-glutamate ligase (EC 6.3.2.9); UDP-N-acetylmuramoyl-L-alanine--L-glutamate ligase (EC 6.3.2.53). Genes: murD2 (GA0070564_102720, A0A1C4X549)
  UDP-N-acetyl-alpha-D-muramoyl-L-alanine + D-glutamate + ATP = UDP-N-acetyl-alpha-D-muramoyl-L-alanyl-D-glutamate + ADP + phosphate + H(+) [RHEA:16429]
  UDP-N-acetyl-alpha-D-muramoyl-L-alanine + L-glutamate + ATP = UDP-N-acetyl-alpha-D-muramoyl-L-alanyl-L-glutamate + ADP + phosphate + H(+) [RHEA:58816]
Member: UDP-N-acetylglucosamine 1-carboxyvinyltransferase (EC 2.5.1.7). Genes: murA (GA0070564_103212, A0A1C4XNU0), murA (GA0070564_1087, A0A1C5A6A9)
  phosphoenolpyruvate + UDP-N-acetyl-alpha-D-glucosamine = UDP-N-acetyl-3-O-(1-carboxyvinyl)-alpha-D-glucosamine + phosphate [RHEA:18681]
Member: UDP-N-acetylmuramate--L-alanine ligase (EC 6.3.2.8). Genes: murC (GA0070564_108119, A0A1C5A8J9)
  UDP-N-acetyl-alpha-D-muramate + L-alanine + ATP = UDP-N-acetyl-alpha-D-muramoyl-L-alanine + ADP + phosphate + H(+) [RHEA:23372]
Member: UDP-N-acetylmuramoyl-L-alanyl-D-glutamate--2,6-diaminopimelate ligase (EC 6.3.2.13). Genes: murE (GA0070564_108114, A0A1C5A8R3)
  UDP-N-acetyl-alpha-D-muramoyl-L-alanyl-D-glutamate + meso-2,6-diaminopimelate + ATP = UDP-N-acetyl-alpha-D-muramoyl-L-alanyl-gamma-D-glutamyl-meso-2,6-diaminopimelate + ADP + phosphate + H(+) [RHEA:23676]
Member: UDP-N-acetylmuramoyl-tripeptide--D-alanyl-D-alanine ligase (EC 6.3.2.10). Genes: murF (GA0070564_108115, A0A1C5A8H0)
  D-alanyl-D-alanine + UDP-N-acetyl-alpha-D-muramoyl-L-alanyl-gamma-D-glutamyl-meso-2,6-diaminopimelate + ATP = UDP-N-acetyl-alpha-D-muramoyl-L-alanyl-gamma-D-glutamyl-meso-2,6-diaminopimeloyl-D-alanyl-D-alanine + ADP + phosphate + H(+) [RHEA:28374]
Member: phospho-N-acetylmuramoyl-pentapeptide-transferase (EC 2.7.8.13). Genes: mraY (GA0070564_108116, A0A1C5A8Z1)
  UDP-N-acetyl-alpha-D-muramoyl-L-alanyl-gamma-D-glutamyl-meso-2,6-diaminopimeloyl-D-alanyl-D-alanine + di-trans,octa-cis-undecaprenyl phosphate = di-trans,octa-cis-undecaprenyl diphospho-N-acetyl-alpha-D-muramoyl-L-alanyl-D-glutamyl-meso-2,6-diaminopimeloyl-D-alanyl-D-alanine + UMP [RHEA:28386]
Member: undecaprenyldiphospho-muramoylpentapeptide beta-N-acetylglucosaminyltransferase (EC 2.4.1.227). Genes: murG (GA0070564_108118, A0A1C5A8S8)
  di-trans,octa-cis-undecaprenyl diphospho-N-acetyl-alpha-D-muramoyl-L-alanyl-D-glutamyl-meso-2,6-diaminopimeloyl-D-alanyl-D-alanine + UDP-N-acetyl-alpha-D-glucosamine = di-trans,octa-cis-undecaprenyl diphospho-[N-acetyl-alpha-D-glucosaminyl-(1->4)]-N-acetyl-alpha-D-muramoyl-L-alanyl-D-glutamyl-meso-2,6-diaminopimeloyl-D-alanyl-D-alanine + UDP + H(+) [RHEA:31227]
Member: lipid II isoglutaminyl synthase (glutamine-hydrolyzing) (EC 6.3.5.13); glutaminase (EC 3.5.1.2). Genes: gatD (GA0070564_108108, A0A1C5A8E1)
  beta-D-GlcNAc-(1->4)-Mur2Ac(oyl-L-Ala-gamma-D-Glu-L-Lys-D-Ala-D-Ala)-di-trans,octa-cis-undecaprenyl diphosphate + L-glutamine + ATP + H2O = beta-D-GlcNAc-(1->4)-Mur2Ac(oyl-L-Ala-D-isoglutaminyl-L-Lys-D-Ala-D-Ala)-di-trans,octa-cis-undecaprenyl diphosphate + L-glutamate + ADP + phosphate + H(+) [RHEA:57928]
  L-glutamine + H2O = L-glutamate + NH4(+) [RHEA:15889]
Member: lipid II isoglutaminyl synthase (glutamine-hydrolyzing) (EC 6.3.5.13). Genes: murT (GA0070564_108109, A0A1C5A8L6)
  beta-D-GlcNAc-(1->4)-Mur2Ac(oyl-L-Ala-gamma-D-Glu-L-Lys-D-Ala-D-Ala)-di-trans,octa-cis-undecaprenyl diphosphate + L-glutamine + ATP + H2O = beta-D-GlcNAc-(1->4)-Mur2Ac(oyl-L-Ala-D-isoglutaminyl-L-Lys-D-Ala-D-Ala)-di-trans,octa-cis-undecaprenyl diphosphate + L-glutamate + ADP + phosphate + H(+) [RHEA:57928]
  beta-D-GlcNAc-(1->4)-Mur2Ac(oyl-L-Ala-gamma-D-Glu-L-Lys-D-Ala-D-Ala)-di-trans,octa-cis-undecaprenyl diphosphate + ATP = beta-D-GlcNAc-(1->4)-Mur2Ac(oyl-L-Ala-gamma-D-O-P-Glu-L-Lys-D-Ala-D-Ala)-di-trans,octa-cis-undecaprenyl diphosphate + ADP [RHEA:59488]
  beta-D-GlcNAc-(1->4)-Mur2Ac(oyl-L-Ala-gamma-D-O-P-Glu-L-Lys-D-Ala-D-Ala)-di-trans,octa-cis-undecaprenyl diphosphate + NH4(+) = beta-D-GlcNAc-(1->4)-Mur2Ac(oyl-L-Ala-D-isoglutaminyl-L-Lys-D-Ala-D-Ala)-di-trans,octa-cis-undecaprenyl diphosphate + phosphate + H(+) [RHEA:57932]
Member: UDP-N-acetyl-alpha-D-muramoyl-L-alanyl-L-glutamate epimerase (EC 5.1.1.23). Genes: murL (GA0070564_102721, A0A1C4X559)
  UDP-N-acetyl-alpha-D-muramoyl-L-alanyl-L-glutamate + ATP + H2O = UDP-N-acetyl-alpha-D-muramoyl-L-alanyl-D-glutamate + AMP + diphosphate + H(+) [RHEA:58812]
Other members. Genes: GA0070564_101292 (A0A1C4U814), GA0070564_101293 (A0A1C4U862), GA0070564_102161 (A0A1C4WCI7), GA0070564_102274 (A0A1C4WHF6), GA0070564_11085 (A0A1C5AGW1)

Pathway: peptidoglycan biosynthesis (cell wall biogenesis) in Micromonospora mirobrigensis.
